FMN biosynthesis in Lobosporangium transversale

Class: Cofactor biosynthesis. Proteins placed by automatic annotation (unreviewed entries).

Other members. Genes: BCR41DRAFT_423141 (A0A1Y2GJ77)
